Selenocysteinyl-tRNA(Sec) biosynthesis in Arthrobacter crystallopoietes BAB-32

Class: Aminoacyl-tRNA biosynthesis. Proteins placed by automatic annotation (unreviewed entries).

Sub-pathway: L-seryl-tRNA(Sec) from L-serine and tRNA(Sec)
Step 1 of 1: serine--tRNA ligase (EC 6.1.1.11). Genes: serS (D477_010976, N1V7J3)
  tRNA(Ser) + L-serine + ATP = L-seryl-tRNA(Ser) + AMP + diphosphate + H(+) [RHEA:12292]
  tRNA(Sec) + L-serine + ATP = L-seryl-tRNA(Sec) + AMP + diphosphate + H(+) [RHEA:42580]

Sub-pathway: selenocysteinyl-tRNA(Sec) from L-seryl-tRNA(Sec) (bacterial route)
Step 1 of 1: L-seryl-tRNA(Sec) selenium transferase (EC 2.9.1.1). Genes: selA (D477_004232, N1VAZ9)
  L-seryl-tRNA(Sec) + selenophosphate + H(+) = L-selenocysteinyl-tRNA(Sec) + phosphate [RHEA:22728]
